EMBL GEMs Paenarthrobacter aurescens TC1: Cofactor and Prosthetic Group Biosynthesis
Organism: Paenarthrobacter aurescens TC1
110 reactions and 108 genes.
The model file names no subsystems; reactions are grouped by the subsystem or pathway that their identifiers have in BiGG, VMH, KEGG or MetaCyc, so a group may be only a fragment of its pathway.

1. Acyl-carrier protein synthase, EC 2.7.8.7
   Apoprotein + CoA -> Acyl carrier protein + H+ + Adenosine 3',5'-bisphosphate  (cytosol)
   Genes: ABI796_RS13665 [WP_011775548_1]

2. 4-amino-4-deoxychorismate synthase, EC 2.6.1.85
   Chorismate + L-Glutamine -> 4-amino-4-deoxychorismate + L-Glutamate  (cytosol)

3. 4-aminobenzoate synthase, EC 4.1.3.38
   4-amino-4-deoxychorismate -> 4-Aminobenzoate + H+ + Pyruvate  (cytosol)
   Genes: WP_011776267.1

4. Dihydropteroate synthase, EC 2.5.1.15
   4-Aminobenzoate + 6-hydroxymethyl-dihydropterin pyrophosphate -> Dihydropteroate + Diphosphate  (cytosol)
   Genes: WP_011772916.1

5. Dihydrofolate synthase, EC 6.3.2.17
   ATP + Dihydropteroate + L-Glutamate -> ADP + 7,8-Dihydrofolate + H+ + Phosphate  (cytosol)
   Genes: WP_011772916.1 or WP_043471329.1

6. Dihydrofolate reductase, EC 1.5.1.3
   7,8-Dihydrofolate + H+ + NADPH <-> NADP+ + 5,6,7,8-Tetrahydrofolate  (cytosol)
   Genes: WP_014922409.1 or WP_043806067.1

7. 1-deoxy-D-xylulose 5-phosphate synthase, EC 2.2.1.7
   Glyceraldehyde 3-phosphate + H+ + Pyruvate -> CO2 + 1-deoxy-D-xylulose 5-phosphate  (cytosol)
   Genes: WP_011774493.1

8. 1-deoxy-D-xylulose reductoisomerase, EC 1.1.1.267
   1-deoxy-D-xylulose 5-phosphate + H+ + NADPH -> 2-C-methyl-D-erythritol 4-phosphate + NADP+  (cytosol)
   Genes: WP_011774255.1

9. 2-C-methyl-D-erythritol 4-phosphate cytidylyltransferase, EC 2.7.7.60
   2-C-methyl-D-erythritol 4-phosphate + CTP + H+ -> 4-(cytidine 5'-diphospho)-2-C-methyl-D-erythritol + Diphosphate  (cytosol)
   Genes: WP_011773639.1

10. 4-(cytidine 5'-diphospho)-2-C-methyl-D-erythritol kinase, EC 2.7.1.148
   4-(cytidine 5'-diphospho)-2-C-methyl-D-erythritol + ATP -> 2-phospho-4-(cytidine 5'-diphospho)-2-C-methyl-D-erythritol + ADP + H+  (cytosol)
   Genes: WP_043805918.1

11. 2-C-methyl-D-erythritol 2,4-cyclodiphosphate synthase, EC 4.6.1.12
   2-phospho-4-(cytidine 5'-diphospho)-2-C-methyl-D-erythritol -> 2-C-methyl-D-erythritol 2,4-cyclodiphosphate + CMP  (cytosol)
   Genes: WP_011773640.1

12. 2C-methyl-D-erythritol 2,4 cyclodiphosphate dehydratase
   2-C-methyl-D-erythritol 2,4-cyclodiphosphate + NADH -> 1-hydroxy-2-methyl-2-(E)-butenyl 4-diphosphate + H2O + NAD+  (cytosol)
   Genes: ispG [WP_011774258_1]

13. 1-hydroxy-2-methyl-2-(E)-butenyl 4-diphosphate reductase (dmpp), EC 1.17.1.2
   H+ + 1-hydroxy-2-methyl-2-(E)-butenyl 4-diphosphate + NADH -> Dimethylallyl diphosphate + H2O + NAD+  (cytosol)
   Genes: rpsA [WP_011774756_1] or WP_014922310.1

14. Dimethylallyltranstransferase, EC 2.5.1.1
   Dimethylallyl diphosphate + Isopentenyl diphosphate -> Geranyl diphosphate + Diphosphate  (cytosol)
   Genes: WP_011774403.1

15. Geranyltranstransferase, EC 2.5.1.10
   Geranyl diphosphate + Isopentenyl diphosphate -> Farnesyl diphosphate + Diphosphate  (cytosol)
   Genes: WP_011774021.1 or WP_011774403.1

16. Octaprenyl pyrophosphate synthase, EC 2.5.1.90
   Farnesyl diphosphate + 5 Isopentenyl diphosphate -> All-trans-Octaprenyl diphosphate + 5 Diphosphate  (cytosol)
   Genes: WP_011773085.1 or WP_011774403.1

17. 1,4-dihydroxy-2-naphthoate octaprenyltransferase
   1,4-Dihydroxy-2-naphthoate + All-trans-Octaprenyl diphosphate -> 2-Demethylmenaquinone 8 + CO2 + H+ + Diphosphate  (cytosol)
   Genes: WP_011775901.1

18. S-adenosylmethione:2-demethylmenaquinone methyltransferase
   2-Demethylmenaquinone 8 + S-Adenosyl-L-methionine -> S-Adenosyl-L-homocysteine + H+ + Menaquinone 8  (cytosol)
   Genes: WP_011773110.1 or WP_011776445.1

19. L-aspartate oxidase
   L-Aspartate + Menaquinone 8 -> H+ + Iminoaspartate + Menaquinol 8  (cytosol)
   Genes: WP_011775196.1

20. Quinolinate synthase, EC 2.5.1.72
   Dihydroxyacetone phosphate + Iminoaspartate -> 2 H2O + Phosphate + Quinolinate  (cytosol)
   Genes: WP_011775197.1

21. Nicotinate-nucleotide diphosphorylase (carboxylating), EC 2.4.2.19
   2 H+ + 5-Phospho-alpha-D-ribose 1-diphosphate + Quinolinate -> CO2 + Nicotinate D-ribonucleotide + Diphosphate  (cytosol)
   Genes: WP_011775195.1

22. Isopentenyl-diphosphate D-isomerase, EC 5.3.3.2
   Isopentenyl diphosphate <-> Dimethylallyl diphosphate  (cytosol)
   Genes: WP_011773086.1

23. 1-hydroxy-2-methyl-2-(E)-butenyl 4-diphosphate reductase (ipdp), EC 1.17.1.2
   H+ + 1-hydroxy-2-methyl-2-(E)-butenyl 4-diphosphate + NADH -> H2O + Isopentenyl diphosphate + NAD+  (cytosol)
   Genes: rpsA [WP_011774756_1] or WP_014922310.1

24. Thiazole phosphate synthesis
   ATP + L-Cysteine + 1-deoxy-D-xylulose 5-phosphate + L-Tyrosine -> 4-Methyl-5-(2-phosphoethyl)-thiazole + L-Alanine + AMP + CO2 + H+ + H2O + Diphosphate + 4-Hydroxy-benzyl alcohol  (cytosol)
   Genes: WP_011775415.1 or WP_011775417.1

25. Thiamine-phosphate diphosphorylase, EC 2.5.1.3
   2-Methyl-4-amino-5-hydroxymethylpyrimidine diphosphate + 4-Methyl-5-(2-phosphoethyl)-thiazole + H+ -> Diphosphate + Thiamin monophosphate  (cytosol)
   Genes: WP_014922287.1

26. Thiamine-phosphate kinase, EC 2.7.4.16
   ATP + Thiamin monophosphate -> ADP + Thiamine diphosphate  (cytosol)
   Genes: WP_011775147.1

27. 2-oxoglutarate decarboxylase, EC 4.1.1.71
   2-Oxoglutarate + H+ + Thiamine diphosphate -> CO2 + Succinate semialdehyde-thiamin diphosphate anion  (cytosol)
   Genes: WP_011775743.1

28. 2-succinyl-6-hydroxy-2,4-cyclohexadiene 1-carboxylate synthase
   Isochorismate + Succinate semialdehyde-thiamin diphosphate anion -> 2-Succinyl-6-hydroxy-2,4-cyclohexadiene-1-carboxylate + Pyruvate + Thiamine diphosphate  (cytosol)
   Genes: WP_011775743.1

29. O-succinylbenzoate-CoA synthase, EC 4.2.1.113
   2-Succinyl-6-hydroxy-2,4-cyclohexadiene-1-carboxylate -> H2O + O-Succinylbenzoate  (cytosol)
   Genes: WP_011772815.1 or WP_011775746.1

30. O-succinylbenzoate-CoA ligase, EC 6.2.1.26
   ATP + CoA + O-Succinylbenzoate -> AMP + Diphosphate + O-Succinylbenzoyl-CoA  (cytosol)
   Genes: WP_011775900.1

31. Naphthoate synthase, EC 4.1.3.36
   O-Succinylbenzoyl-CoA -> CoA + 1,4-Dihydroxy-2-naphthoate  (cytosol)
   Genes: WP_011775899.1

32. Glutamyl-tRNA synthetase, EC 6.1.1.24
   ATP + L-Glutamate + TRNA (Glu) -> AMP + L-Glutamyl-tRNA(Glu) + Diphosphate  (cytosol)
   Genes: WP_011776416.1

33. Glutamyl-tRNA reductase, EC 1.2.1.70
   L-Glutamyl-tRNA(Glu) + H+ + NADPH -> L-Glutamate 1-semialdehyde + NADP+ + TRNA (Glu)  (cytosol)
   Genes: WP_014922283.1

34. Glutamate-1-semialdehyde aminotransferase, EC 5.4.3.8
   L-Glutamate 1-semialdehyde <-> 5-Amino-4-oxopentanoate  (cytosol)
   Genes: WP_011775401.1

35. Porphobilinogen synthase, EC 4.2.1.24
   2 5-Amino-4-oxopentanoate -> H+ + 2 H2O + Porphobilinogen  (cytosol)
   Genes: WP_011775403.1

36. Hydroxymethylbilane synthase, EC 4.3.1.8
   H2O + 4 Porphobilinogen -> Hydroxymethylbilane + 4 Ammonium  (cytosol)
   Genes: WP_011775404.1

37. Uroporphyrinogen-III synthase, EC 4.2.1.75
   Hydroxymethylbilane -> H2O + Uroporphyrinogen III  (cytosol)
   Genes: WP_011774117.1 or WP_043806197.1

38. Uroporphyrinogen methyltransferase, EC 2.1.1.107
   2 S-Adenosyl-L-methionine + Uroporphyrinogen III -> 2 S-Adenosyl-L-homocysteine + Dihydrosirohydrochlorin + H+  (cytosol)
   Genes: WP_011774117.1 or WP_043806247.1

39. Sirohydrochlorin dehydrogenase (NAD), EC 1.3.1.76
   Dihydrosirohydrochlorin + NAD+ -> H+ + NADH + Sirohydrochlorin  (cytosol)
   Genes: WP_043806247.1

40. Sirohydrochlorin ferrochelatase, EC 4.99.1.4
   Fe2+ + Sirohydrochlorin -> 3 H+ + Siroheme  (cytosol)
   Genes: WP_043806247.1

41. SHCHD3
   Dihydrosirohydrochlorin + NAD+ -> H+ + NADH + Sirohydrochlorin 2  (cytosol)
   Genes: WP_043806247.1

42. Uroporphyrinogen decarboxylase (uroporphyrinogen III), EC 4.1.1.37
   4 H+ + Uroporphyrinogen III -> 4 CO2 + Coproporphyrinogen III  (cytosol)
   Genes: WP_011775408.1

43. Coproporphyrinogen oxidase (O2 required), EC 1.3.3.3
   Coproporphyrinogen III + 2 H+ + O2 -> 2 CO2 + 2 H2O + Protoporphyrinogen IX  (cytosol)
   Genes: WP_011774923.1

44. Protoporphyrinogen oxidase (aerobic), EC 1.3.3.4
   1.5 O2 + Protoporphyrinogen IX -> 3 H2O + Protoporphyrin  (cytosol)
   Genes: WP_011773049.1 or WP_011775407.1

45. Ferrochelatase, EC 4.99.1.1
   Fe2+ + Protoporphyrin -> 2 H+ + Protoheme  (cytosol)
   Genes: WP_011775405.1

46. O-Phospho-4-hydroxy-L-threonine:2-oxoglutarate aminotransferase, EC 2.6.1.52
   L-Glutamate + 2-Oxo-3-hydroxy-4-phosphobutanoate <-> 2-Oxoglutarate + O-Phospho-4-hydroxy-L-threonine  (cytosol)
   Genes: WP_011773752.1

47. 4-Hydroxy-L-threonine synthase, EC 4.2.3.1
   H2O + O-Phospho-4-hydroxy-L-threonine -> 4-Hydroxy-L-threonine + Phosphate  (cytosol)
   Genes: WP_011775273.1

48. 4-Hydroxy-L-threonine kinase, EC 2.7.1
   4-Hydroxy-L-threonine + ATP -> ADP + H+ + O-Phospho-4-hydroxy-L-threonine  (cytosol)

49. 4-amino-2-methyl-5-phosphomethylpyrimidine synthetase
   5-amino-1-(5-phospho-D-ribosyl)imidazole + H2O -> 4-Amino-2-methyl-5-phosphomethylpyrimidine + 2 Formate + 4 H+  (cytosol)
   Genes: WP_011777043.1

50. Phosphomethylpyrimidine kinase, EC 2.7.4.7
   4-Amino-2-methyl-5-phosphomethylpyrimidine + ATP -> 2-Methyl-4-amino-5-hydroxymethylpyrimidine diphosphate + ADP  (cytosol)
   Genes: WP_011775045.1 or WP_043805781.1

51. 4-amino-2-methyl-5-phosphomethylpyrimidine synthetase
   5-amino-1-(5-phospho-D-ribosyl)imidazole + H2O + NAD+ -> 4-Amino-2-methyl-5-phosphomethylpyrimidine + 2 Formate + 3 H+ + NADH  (cytosol)
   Genes: WP_011777043.1 or WP_052295500.1

52. Aspartate 1-decarboxylase, EC 4.1.1.15
   L-Aspartate + H+ -> Beta-Alanine + CO2  (cytosol)
   Genes: WP_043805684.1 or WP_043806667.1

53. Pantothenate synthase, EC 6.3.2.1
   Beta-Alanine + ATP + (R)-Pantoate -> AMP + H+ + (R)-Pantothenate + Diphosphate  (cytosol)
   Genes: WP_011772923.1

54. Pantothenate kinase, EC 2.7.1.33
   ATP + (R)-Pantothenate -> D-4'-Phosphopantothenate + ADP + H+  (cytosol)
   Genes: WP_011775550.1

55. Phosphopantothenate-cysteine ligase, EC 6.3.2.5
   D-4'-Phosphopantothenate + CTP + L-Cysteine -> N-((R)-4-Phosphopantothenoyl)-L-cysteine + CMP + H+ + Diphosphate  (cytosol)
   Genes: WP_011774944.1

56. Phosphopantothenoylcysteine decarboxylase, EC 4.1.1.36
   N-((R)-4-Phosphopantothenoyl)-L-cysteine + H+ -> CO2 + Pantetheine 4'-phosphate  (cytosol)
   Genes: WP_011773300.1 or WP_011774944.1

57. Pantetheine-phosphate adenylyltransferase, EC 2.7.7.3
   ATP + H+ + Pantetheine 4'-phosphate -> Dephospho-CoA + Diphosphate  (cytosol)
   Genes: WP_011775141.1

58. Dephospho-CoA kinase, EC 2.7.1.24
   ATP + Dephospho-CoA -> ADP + CoA + H+  (cytosol)
   Genes: WP_011774758.1

59. L-aspartate oxidase
   L-Aspartate + Ubiquinone-8 -> H+ + Iminoaspartate + Ubiquinol-8  (cytosol)
   Genes: WP_011775196.1

60. L-aspartate oxidase, EC 1.5.99
   L-Aspartate + Fumarate -> H+ + Iminoaspartate + Succinate  (cytosol)
   Genes: WP_011775196.1

61. L-aspartate oxidase, EC 1.4.3.16
   L-Aspartate + O2 -> H+ + Hydrogen peroxide + Iminoaspartate  (cytosol)
   Genes: WP_011775196.1

62. Biotin synthase (ala-L producing)
   L-Cysteine + Dethiobiotin -> L-Alanine + Biotin + 2 H+  (cytosol)
   Genes: WP_051024912.1

63. Biotin synthase, EC 2.8.1.6
   Dethiobiotin + 2 Sulfur <-> Biotin + Hydrogen sulfide  (cytosol)
   Genes: WP_051024912.1

64. 3,4-Dihydroxy-2-butanone-4-phosphate synthase, EC 4.1.99.12
   D-Ribulose 5-phosphate -> 3,4-dihydroxy-2-butanone 4-phosphate + Formate + H+  (cytosol)
   Genes: WP_014921428.1

65. Riboflavin synthase, EC 2.5.1.78
   4-(1-D-Ribitylamino)-5-aminouracil + 3,4-dihydroxy-2-butanone 4-phosphate -> 6,7-Dimethyl-8-(1-D-ribityl)lumazine + 2 H2O + Phosphate  (cytosol)
   Genes: WP_011774523.1 and WP_011774524.1

66. Riboflavin synthase, EC 2.5.1.9
   2 6,7-Dimethyl-8-(1-D-ribityl)lumazine -> 4-(1-D-Ribitylamino)-5-aminouracil + Riboflavin  (cytosol)
   Genes: WP_011774523.1 and WP_011774524.1

67. Flavin reductase (NAD), EC 1.5.1.41
   H+ + NADH + Riboflavin -> NAD+ + Reduced riboflavin  (cytosol)
   Genes: WP_011777029.1

68. Riboflavin kinase, EC 2.7.1.26
   ATP + Riboflavin -> ADP + FMN + H+  (cytosol)
   Genes: WP_011774280.1 or WP_011774857.1

69. FMN adenylyltransferase, EC 2.7.7.2
   ATP + FMN + H+ -> FAD + Diphosphate  (cytosol)
   Genes: WP_011774280.1

70. FMN reductase, EC 1.5.1.42
   FMN + H+ + NADH -> Reduced FMN + NAD+  (cytosol)
   Genes: WP_011773834.1 or WP_011776735.1 or WP_011777029.1

71. FMN reductase, EC 1.5.1.39
   FMN + H+ + NADPH -> Reduced FMN + NADP+  (cytosol)
   Genes: WP_011776735.1 or WP_011777029.1

72. Erythrose 4-phosphate dehydrogenase, EC 1.2.1.72
   D-Erythrose 4-phosphate + H2O + NAD+ <-> 4-Phospho-D-erythronate + 2 H+ + NADH  (cytosol)

73. Erythronate 4-phosphate (4per) dehydrogenase, EC 1.1.1.290
   4-Phospho-D-erythronate + NAD+ <-> H+ + NADH + 2-Oxo-3-hydroxy-4-phosphobutanoate  (cytosol)
   Genes: WP_011777178.1

74. FAD reductase, EC 1.5.1.45
   FAD + H+ + NADH -> FADH2 + NAD+  (cytosol)
   Genes: WP_011773370.1 or WP_011777029.1

75. Fe(III) reduction
   FADH2 + 2 Fe3+ -> FAD + 2 Fe2+ + 2 H+  (cytosol)
   Genes: WP_011777029.1

76. Glutathione oxidoreductase, EC 1.8.1.7
   Oxidized glutathione + H+ + NADPH <-> 2 Reduced glutathione + NADP+  (cytosol)
   Genes: WP_043806046.1

77. GTP cyclohydrolase I, EC 3.5.4.16
   GTP + H2O -> 2-Amino-4-hydroxy-6-(erythro-1,2,3-trihydroxypropyl)dihydropteridine triphosphate + Formate + H+  (cytosol)
   Genes: WP_011772915.1

78. Dihydroneopterin triphosphate pyrophosphatase, EC 3.6.1.67
   2-Amino-4-hydroxy-6-(erythro-1,2,3-trihydroxypropyl)dihydropteridine triphosphate + H2O -> Dihydroneopterin monophosphate + H+ + Diphosphate  (cytosol)
   Genes: WP_011774026.1 or WP_011777104.1 or WP_014923271.1 or WP_043805821.1 or WP_043805979.1

79. Dihydroneopterin monophosphate dephosphorylase, EC 3.6.1.-
   Dihydroneopterin monophosphate + H2O -> Dihydroneopterin + Phosphate  (cytosol)
   Genes: WP_011774367.1 or WP_011777104.1 or WP_014923271.1 or WP_043805821.1

80. Dihydroneopterin aldolase reversible, EC 4.1.2.25
   Dihydroneopterin <-> 6-hydroxymethyl dihydropterin + Glycolaldehyde  (cytosol)
   Genes: WP_011772917.1

81. 6-hydroxymethyl-dihydropterin pyrophosphokinase, EC 2.7.6.3
   6-hydroxymethyl dihydropterin + ATP -> 6-hydroxymethyl-dihydropterin pyrophosphate + AMP + H+  (cytosol)
   Genes: WP_011772918.1

82. GTP cyclohydrolase II (25drapp), EC 3.5.4.25
   GTP + 3 H2O -> 2,5-Diamino-6-(ribosylamino)-4-(3H)-pyrimidinone 5'-phosphate + Formate + 2 H+ + Diphosphate  (cytosol)
   Genes: WP_014921428.1

83. Diaminohydroxyphosphoribosylaminopryrimidine deaminase (25drapp), EC 3.5.4.26
   2,5-Diamino-6-(ribosylamino)-4-(3H)-pyrimidinone 5'-phosphate + H+ + H2O -> 5-Amino-6-(5'-phosphoribosylamino)uracil + Ammonium  (cytosol)
   Genes: WP_011774522.1

84. 5-amino-6-(5-phosphoribosylamino)uracil reductase, EC 1.1.1.193
   5-Amino-6-(5'-phosphoribosylamino)uracil + H+ + NADPH -> 5-Amino-6-(5'-phosphoribitylamino)uracil + NADP+  (cytosol)

85. Pyrimidine phosphatase, EC 3.1.3.-
   5-Amino-6-(5'-phosphoribitylamino)uracil + H2O -> 4-(1-D-Ribitylamino)-5-aminouracil + Phosphate  (cytosol)

86. GTP diphosphokinase, EC 2.7.6.5
   ATP + GTP -> AMP + Guanosine 3'-diphosphate 5'-triphosphate + H+  (cytosol)
   Genes: WP_014921985.1

87. Guanosine 3'-diphosphate 5'-triphosphate 3'-diphosphatase, EC 3.1.7.2
   Guanosine 3'-diphosphate 5'-triphosphate + H2O -> GTP + Diphosphate  (cytosol)
   Genes: WP_011773993.1

88. Guanosine-5'-triphosphate,3'-diphosphate diphosphatase, EC 3.6.1.40
   Guanosine 3'-diphosphate 5'-triphosphate + H2O -> H+ + Phosphate + Guanosine 3',5'-bis(diphosphate)  (cytosol)
   Genes: WP_011773997.1

89. Guanosine-3',5'-bis(diphosphate) 3'-diphosphatase, EC 3.1.7.2
   H2O + Guanosine 3',5'-bis(diphosphate) -> GDP + Diphosphate  (cytosol)
   Genes: WP_011773993.1 or WP_043806398.1

90. Hydroxymethylpyrimidine kinase (ATP), EC 2.7.1.49
   4-Amino-5-hydroxymethyl-2-methylpyrimidine + ATP -> 4-Amino-2-methyl-5-phosphomethylpyrimidine + ADP + H+  (cytosol)
   Genes: WP_011775045.1 or WP_043805781.1

91. Isochorismate synthase, EC 5.4.4.2
   Chorismate <-> Isochorismate  (cytosol)
   Genes: WP_011775738.1

92. Isochorismatase, EC 3.3.2.1
   H2O + Isochorismate -> 2,3-Dihydro-2,3-dihydroxybenzoate + Pyruvate  (cytosol)
   Genes: WP_011776525.1

93. 2,3-dihydro-2,3-dihydroxybenzoate dehydrogenase, EC 1.3.1.28
   2,3-Dihydro-2,3-dihydroxybenzoate + NAD+ <-> 2,3-Dihydroxybenzoate + H+ + NADH  (cytosol)
   Genes: WP_011773610.1 or WP_011776385.1

94. 2,3-dihydroxybenzoate adenylate synthase, EC 2.7.7.58
   2,3-Dihydroxybenzoate + ATP + H+ -> (2,3-Dihydroxybenzoyl)adenylate + Diphosphate  (cytosol)

95. Enterochelin synthase
   3 (2,3-Dihydroxybenzoyl)adenylate + 3 L-seryl-AMP -> 6 AMP + Enterochelin + 9 H+  (cytosol)
   Genes: WP_011776782.1

96. 3-methyl-2-oxobutanoate hydroxymethyltransferase, EC 2.1.2.11
   3-Methyl-2-oxobutanoate + H2O + 5,10-Methylenetetrahydrofolate -> 2-Dehydropantoate + 5,6,7,8-Tetrahydrofolate  (cytosol)
   Genes: WP_011774436.1

97. 2-dehydropantoate 2-reductase, EC 1.1.1.169
   2-Dehydropantoate + H+ + NADPH -> NADP+ + (R)-Pantoate  (cytosol)
   Genes: WP_011773673.1 or WP_011777231.1 or WP_014922112.1

98. NAD diphosphatase, EC 3.6.1.9
   H2O + NAD+ -> AMP + 2 H+ + NMN  (cytosol)
   Genes: WP_011774155.1 or WP_014922269.1

99. NMN nucleosidase, EC 3.2.2.14
   H2O + NMN -> H+ + Nicotinamide + Alpha-D-Ribose 5-phosphate  (cytosol)

100. Nicotinamidase, EC 3.5.1.19
   H2O + Nicotinamide -> Nicotinate + Ammonium  (cytosol)
   Genes: WP_011775239.1 or WP_011777180.1 or WP_011777255.1

101. NAD kinase, EC 2.7.1.23
   ATP + NAD+ -> ADP + H+ + NADP+  (cytosol)
   Genes: WP_011774361.1

102. NAD synthase (nh3), EC 6.3.1.5
   ATP + Deamino-NAD+ + Ammonium -> AMP + H+ + NAD+ + Diphosphate  (cytosol)
   Genes: WP_011773275.1

103. Ribosylnicotinamide kinase, EC 2.7.1.22
   ATP + N Ribosylnicotinamide C11H15N2O5 -> ADP + H+ + NMN  (cytosol)
   Genes: WP_011776736.1

104. (L-seryl)adenylate synthase
   ATP + H+ + L-Serine <-> Diphosphate + L-seryl-AMP  (cytosol)
   Genes: WP_011776947.1 or WP_043805971.1

105. Hypothetical enyme, EC 3.1.3.74
   H2O + Pyridoxamine 5'-phosphate -> Phosphate + Pyridoxamine  (cytosol)
   Genes: WP_011773307.1

106. Pyridoxamine kinase, EC 2.7.1.35
   ATP + Pyridoxamine -> ADP + H+ + Pyridoxamine 5'-phosphate  (cytosol)

107. Pyridoxine 5-phosphate phosphatase, EC 3.1.3.74
   H2O + Pyridoxine 5'-phosphate -> Phosphate + Pyridoxine  (cytosol)
   Genes: WP_011772841.1 or WP_011773307.1

108. Pyridoxine kinase, EC 2.7.1.35
   ATP + Pyridoxine -> ADP + H+ + Pyridoxine 5'-phosphate  (cytosol)

109. Pyridoxal kinase, EC 2.7.1.35
   ATP + Pyridoxal -> ADP + H+ + Pyridoxal 5'-phosphate  (cytosol)

110. Pyridoxal 5-phosphate phosphatase, EC 3.1.3.74
   H2O + Pyridoxal 5'-phosphate -> Phosphate + Pyridoxal  (cytosol)
   Genes: WP_011772841.1 or WP_011772882.1 or WP_011773307.1

Genes: WP_011775273.1, ABI796_RS13665, WP_011776267.1, WP_011773110.1, WP_011776445.1, WP_011777043.1, WP_052295500.1, WP_043805684.1, WP_043806667.1, WP_011775196.1, WP_051024912.1, WP_043805918.1, WP_011774923.1, WP_014921428.1, WP_011773610.1, WP_011776385.1, WP_014922409.1, WP_043806067.1, WP_011772916.1, WP_043471329.1, WP_011775901.1, WP_011772917.1, WP_011774522.1, WP_011774403.1, rpsA, WP_014922310.1, WP_011774367.1, WP_011777104.1, WP_014923271.1, WP_043805821.1, WP_011774026.1, WP_043805979.1, WP_011774758.1, WP_011773673.1, WP_011777231.1, WP_014922112.1, WP_011774255.1, WP_011774493.1, WP_011776782.1, WP_011773370.1, WP_011777029.1, WP_011775405.1, WP_011774280.1, WP_011773834.1, WP_011776735.1, WP_011775401.1, WP_011773993.1, WP_014922283.1, WP_011776416.1, WP_011774021.1, WP_043806046.1, WP_011772915.1, WP_011773997.1, WP_014921985.1, WP_011775404.1, WP_011775045.1, WP_043805781.1, WP_011772918.1, WP_011773307.1, WP_011775738.1, WP_011776525.1, WP_011773086.1, ispG, WP_011773640.1, WP_011773639.1, WP_011774436.1, WP_011774155.1, WP_014922269.1, WP_011774361.1, WP_011773275.1, WP_011775239.1, WP_011777180.1, WP_011777255.1, WP_011775195.1, WP_011775899.1, WP_011773085.1, WP_011773752.1, WP_011775743.1, WP_011772923.1, WP_011772841.1, WP_011777178.1, WP_011775550.1, WP_011775403.1, WP_011773300.1, WP_011774944.1, WP_043806398.1, WP_011773049.1, WP_011775407.1, WP_011775141.1, WP_011772882.1, WP_011775197.1, WP_011774857.1, WP_011774523.1, WP_011774524.1, WP_011776736.1, WP_011776947.1, WP_043805971.1, WP_043806247.1, WP_011775900.1, WP_011772815.1, WP_011775746.1, WP_011775415.1, WP_011775417.1, WP_011775147.1, WP_014922287.1, WP_011774117.1, WP_043806197.1, WP_011775408.1